Polypeptide chain elongation in Minwuia thermotolerans

Class: Protein biosynthesis. Proteins placed by automatic annotation (unreviewed entries).

Other members. Genes: efp (CVT23_14680, A0A2M9FZI5)
